Glycerol fermentation in Cryptococcus wingfieldii CBS 7118

Class: Polyol metabolism. Proteins placed by automatic annotation (unreviewed entries).

Sub-pathway: glycerone phosphate from glycerol (oxidative route)
Step 2 of 2: glycerone kinase (EC 2.7.1.29); triokinase (EC 2.7.1.28). Genes: L198_03278 (A0A1E3JH52), L198_00910 (A0A1E3K2U0)
  dihydroxyacetone + ATP = dihydroxyacetone phosphate + ADP + H(+) [RHEA:15773]
  D-glyceraldehyde + ATP = D-glyceraldehyde 3-phosphate + ADP + H(+) [RHEA:13941]
